MapMan bin: Lipid metabolism > glycerolipid biosynthesis > phosphatidylethanolamine > mitochondrial phosphatidylserine decarboxylation pathway
Species: Solanum lycopersicum
Database: MapMan bin assignment (PLAZA 5.0)
Identifier: 5.2.4.3
Parent bin: Lipid metabolism > glycerolipid biosynthesis > phosphatidylethanolamine
Child terms with annotated genes: Lipid metabolism > glycerolipid biosynthesis > phosphatidylethanolamine > mitochondrial phosphatidylserine decarboxylation pathway > phosphatidylserine-transfer-dependent route (3); Lipid metabolism > glycerolipid biosynthesis > phosphatidylethanolamine > mitochondrial phosphatidylserine decarboxylation pathway > membrane juxtaposition-dependent route (2); Lipid metabolism > glycerolipid biosynthesis > phosphatidylethanolamine > mitochondrial phosphatidylserine decarboxylation pathway > phosphatidylserine decarboxylase (1)

Lipid metabolism > glycerolipid biosynthesis > phosphatidylethanolamine > mitochondrial phosphatidylserine decarboxylation pathway > phosphatidylserine-transfer-dependent route (3):
- LOC101250141 (uncharacterized protein At4g33100)
- LOC101250487 (uncharacterized LOC101250487)
- LOC101252050 (AP2-like ethylene-responsive transcription factor PLT2)

Lipid metabolism > glycerolipid biosynthesis > phosphatidylethanolamine > mitochondrial phosphatidylserine decarboxylation pathway > membrane juxtaposition-dependent route (2):
- LOC101253612 (protein DGS1, mitochondrial)
- LOC101247581 (MICOS complex subunit MIC10)

Lipid metabolism > glycerolipid biosynthesis > phosphatidylethanolamine > mitochondrial phosphatidylserine decarboxylation pathway > phosphatidylserine decarboxylase (1):
- LOC543838 (phosphatidylserine decarboxylase)
